A KEGG organism pathway
Organism: Bos indicus (zebu cattle) (Eukaryotes > Animals > Mammals > Artiodactyla)
Projected from a reference pathway through KEGG orthologs, so not all of it need apply to this organism.

## Interactions and regulation (reference wiring, genes placed by orthology)
Endoxifen inhibits ESR2.
Fulvestrant (JAN/USP/INN) inhibits ESR2.
Estradiol-17beta has lost its interaction with ESR2.
ESR2 binds NCOA3/MED1/CARM1.
Estradiol-17beta activates GPER1.
GPER1 activates 109567291 [GNAS]/109567292 [GNAS].
109567291 [GNAS]/109567292 [GNAS] activates SRC and ADCY1 group (ADCY1, ADCY2, ADCY3, ADCY4, ADCY5, ADCY6, ADCY7, ADCY8, ADCY9).
SRC activates MMP2/MMP9.
MMP2/MMP9 activates HBEGF.
HBEGF activates HBEGF.
HBEGF activates EGFR.
EGFR activates SHC1 group (SHC1, SHC2, SHC3, SHC4) and PIK3CA group (PIK3CA, PIK3CB, PIK3CD, PIK3R3, PIK3R2, PIK3R1).
SHC1 group activates GRB2.
GRB2 activates SOS2/SOS1.
SOS2/SOS1 activates KRAS/NRAS/109560940 [HRAS].
KRAS/NRAS/109560940 [HRAS] activates ARAF/BRAF/RAF1.
ARAF/BRAF/RAF1 activates MAP2K1/MAP2K2 by phosphorylation.
MAP2K1/MAP2K2 activates MAPK1/MAPK3 by phosphorylation.
MAPK1/MAPK3 activates JUN and FOS by phosphorylation.
PIK3CA group indirectly activates AKT3/AKT2.
AKT3/AKT2 indirectly activates MTOR.
MTOR activates RPS6KB2/RPS6KB1.
RPS6KB2/RPS6KB1 activates NCOA3/MED1/CARM1, ESR2 and FOS/JUN/SP1 by phosphorylation.
NCOA3/MED1/CARM1 binds FOS/JUN/SP1.
ADCY1 group activates 3',5'-Cyclic AMP.
3',5'-Cyclic AMP activates PRKACB/PRKACA.
PRKACB/PRKACA inhibits ARAF/BRAF/RAF1 by phosphorylation.
PRKACB/PRKACA activates ESR2, NCOA3/MED1/CARM1, FOS/JUN/SP1 and RPS6KB2/RPS6KB1 by phosphorylation.
ESR2 binds NCOR1.
IGF1 activates IGF1R.
IGF1R activates SHC1 group and PIK3CA group.
GPER1 binds PTK2 and SRC.
PTK2 binds SRC.
PTK2 activates PIK3CA group.
Tamoxifen (INN) activates GPER1.
ERBB2 activates SHC1 group and PIK3CA group.
NCOA3/MED1/CARM1 binds SRC.
SRC activates ESR2, NCOA3/MED1/CARM1 and FOS/JUN/SP1 by phosphorylation.
MAPK14/MAPK13 activates ESR2, NCOA3/MED1/CARM1 and FOS/JUN/SP1 by phosphorylation.
JAG1 activates NOTCH1 group (NOTCH1, NOTCH2, NOTCH3, NOTCH4).
BCL2 inhibits BAX, BAD and BIK.
MAPK8/MAPK10/MAPK9 activates ESR2, NCOA3/MED1/CARM1 and FOS/JUN/SP1 by phosphorylation.
MDM2 inhibits TP53.
TP53 activates 109562627 [CDKN2A], CDKN2C, CDKN1A and CDKN1B.
CDKN1A inhibits CDK4.
CDK4 inhibits RB1.
RB1 inhibits E2F1/E2F2/E2F3.
109562627 [CDKN2A] inhibits CDK4.
CDKN1B inhibits CDK4.
CDKN2C inhibits CDK4.
CCND1 activates CDK4.
DLL1/DLL4/DLL3 activates NOTCH1 group.

## Genes
PIK3CA (109557823): LOW QUALITY PROTEIN: phosphatidylinositol 4,5-bisphosphate 3-kinase catalytic subunit alpha isoform [K00922; EC 2.7.1.153]
PIK3CB (109559805): phosphatidylinositol 4,5-bisphosphate 3-kinase catalytic subunit beta isoform [K00922; EC 2.7.1.153]
PIK3CD (109570415): phosphatidylinositol 4,5-bisphosphate 3-kinase catalytic subunit delta isoform [K00922; EC 2.7.1.153]
MMP2 (109572595): 72 kDa type IV collagenase [K01398; EC 3.4.24.24]
MMP9 (109567506): matrix metalloproteinase-9 [K01403; EC 3.4.24.35]
CDK4 (109559308): cyclin-dependent kinase 4 [K02089; EC 2.7.11.22]
BAD (109554386): bcl2-associated agonist of cell death [K02158]
BAX (109571778): apoptosis regulator BAX [K02159]
BAX (109571977): apoptosis regulator BAX [K02159]
BCL2 (109577782): apoptosis regulator Bcl-2 isoform X1 [K02161]
NOTCH1 (109565681): LOW QUALITY PROTEIN: neurogenic locus notch homolog protein 1 [K02599]
PIK3R3 (109556345): phosphoinositide-3-kinase regulatory subunit alpha/beta/delta [K02649]
PIK3R2 (109561418): phosphatidylinositol 3-kinase regulatory subunit beta [K02649]
PIK3R1 (109574805): LOW QUALITY PROTEIN: phosphatidylinositol 3-kinase regulatory subunit alpha [K02649]
109560940: GTPase HRas-like [K02833]
SOS2 (109564346): son of sevenless homolog 2 [K03099]
SOS1 (109566002): son of sevenless homolog 1 isoform X1 [K03099]
GPER1 (109578308): G-protein coupled estrogen receptor 1 [K04246]
PRKACB (109556827): LOW QUALITY PROTEIN: cAMP-dependent protein kinase catalytic subunit beta [K04345; EC 2.7.11.11]
PRKACA (109561498): cAMP-dependent protein kinase catalytic subunit alpha [K04345; EC 2.7.11.11]
EGFR (109576048): epidermal growth factor receptor [K04361; EC 2.7.10.1]
GRB2 (109574040): growth factor receptor-bound protein 2 [K04364]
BRAF (109557698): serine/threonine-protein kinase B-raf isoform X1 [K04365; EC 2.7.11.1]
RAF1 (109576053): LOW QUALITY PROTEIN: RAF proto-oncogene serine/threonine-protein kinase [K04366; EC 2.7.11.1]
MAP2K1 (109564697): dual specificity mitogen-activated protein kinase kinase 1 isoform X1 [K04368; EC 2.7.12.2]
MAP2K2 (109561751): dual specificity mitogen-activated protein kinase kinase 2 [K04369; EC 2.7.12.2]
MAPK1 (109570973): mitogen-activated protein kinase 1 [K04371; EC 2.7.11.24]
MAPK3 (109578667): mitogen-activated protein kinase 3 [K04371; EC 2.7.11.24]
FOS (109565363): proto-oncogene c-Fos [K04379]
MAPK8 (109553773): mitogen-activated protein kinase 8 isoform X1 [K04440; EC 2.7.11.24]
MAPK10 (109560650): mitogen-activated protein kinase 10 isoform X1 [K04440; EC 2.7.11.24]
MAPK9 (109561331): mitogen-activated protein kinase 9 isoform X1 [K04440; EC 2.7.11.24]
MAPK14 (109577010): mitogen-activated protein kinase 14 isoform X1 [K04441; EC 2.7.11.24]
MAPK13 (109577419): mitogen-activated protein kinase 13 [K04441; EC 2.7.11.24]
JUN (109556235): transcription factor AP-1 [K04448]
TP53 (109574238): cellular tumor antigen p53 [K04451]
AKT3 (109570286): RAC-gamma serine/threonine-protein kinase isoform X1 [K04456; EC 2.7.11.1]
AKT2 (109572496): RAC-beta serine/threonine-protein kinase [K04456; EC 2.7.11.1]
CCND1 (109554439): G1/S-specific cyclin-D1 [K04503]
109567291: guanine nucleotide-binding protein G(s) subunit alpha isoforms XLas-like [K04632]
109567292: neuroendocrine secretory protein 55 [K04632]
NCOR1 (109573398): nuclear receptor corepressor 1 isoform X1 [K04650]
SP1 (109559035): transcription factor Sp1 isoform X1 [K04684]
RPS6KB2 (109554358): ribosomal protein S6 kinase beta-2 [K04688; EC 2.7.11.1]
RPS6KB1 (109573726): ribosomal protein S6 kinase beta-1 [K04688; EC 2.7.11.1]
ERBB2 (109573971): LOW QUALITY PROTEIN: receptor tyrosine-protein kinase erbB-2 [K05083; EC 2.7.10.1]
IGF1R (109575129): insulin-like growth factor 1 receptor [K05087; EC 2.7.10.1]
IGF1 (109559448): insulin-like growth factor I isoform X1 [K05459]
ABCB11 (109566805): bile salt export pump isoform X1 [K05664]
SRC (109567428): proto-oncogene tyrosine-protein kinase Src [K05704; EC 2.7.10.2]
PTK2 (109568429): LOW QUALITY PROTEIN: focal adhesion kinase 1 [K05725; EC 2.7.10.2]
CARM1 (109561602): histone-arginine methyltransferase CARM1 isoform X1 [K05931; EC 2.1.1.319]
DLL1 (109564135): delta-like protein 1 [K06051]
DLL4 (109564955): delta-like protein 4 [K06051]
DLL3 (109572127): delta-like protein 3 [K06051]
JAG1 (109567857): protein jagged-1 isoform X1 [K06052]
SHC1 (109553931): SHC-transforming protein 1 isoform X1 [K06279]
RB1 (109566987): retinoblastoma-associated protein [K06618]
E2F3 (109577245): transcription factor E2F3 [K06620]
109562627: cyclin-dependent kinase inhibitor 2A [K06621]
CDKN2C (109556313): cyclin-dependent kinase inhibitor 2C [K06622]
CDKN1B (109559641): cyclin-dependent kinase inhibitor 1B [K06624]
CDKN1A (109577247): cyclin-dependent kinase inhibitor 1 isoform X1 [K06625]
MDM2 (109558399): E3 ubiquitin-protein ligase Mdm2 [K06643; EC 2.3.2.27]
MTOR (109570401): serine/threonine-protein kinase mTOR [K07203; EC 2.7.11.1]
KRAS (109559581): GTPase KRas isoform X1 [K07827]
NRAS (109555890): GTPase NRas [K07828]
ADCY1 (109557525): adenylate cyclase type 1 [K08041; EC 4.6.1.1]
ADCY2 (109574822): adenylate cyclase type 2 [K08042; EC 4.6.1.1]
ADCY3 (109566330): adenylate cyclase type 3 [K08043; EC 4.6.1.1]
ADCY4 (109564199): adenylate cyclase type 4 [K08044; EC 4.6.1.1]
ADCY5 (109555842): adenylate cyclase type 5 [K08045; EC 4.6.1.1]
ADCY6 (109559159): adenylate cyclase type 6 isoform X1 [K08046; EC 4.6.1.1]
ADCY7 (109572478): adenylate cyclase type 7 isoform X1 [K08047; EC 4.6.1.1]
ADCY8 (109568647): adenylate cyclase type 8 isoform X1 [K08048; EC 4.6.1.1]
ADCY9 (109578364): adenylate cyclase type 9 isoform X1 [K08049; EC 4.6.1.1]
HBEGF (109562095): heparin-binding EGF-like growth factor [K08523]
ESR2 (109565239): estrogen receptor beta [K08551]
ARAF (109555027): serine/threonine-protein kinase A-Raf isoform X1 [K08845; EC 2.7.11.1]
E2F2 (109576116): transcription factor E2F2 [K09389]
NCOA3 (109567523): nuclear receptor coactivator 3 isoform X1 [K11256; EC 2.3.1.48]
MED1 (109573812): mediator of RNA polymerase II transcription subunit 1 isoform X1 [K15144]
SHC2 (109561056): SHC-transforming protein 2 [K17447]
SHC3 (109562580): SHC-transforming protein 3 [K17448]
SHC4 (109565147): SHC-transforming protein 4 [K17449]
E2F1 (109567683): transcription factor E2F1 [K17454]
BIK (109558854): Bcl-2-interacting killer [K18452]
NOTCH2 (109555853): neurogenic locus notch homolog protein 2 isoform X1 [K20994]
NOTCH3 (109561483): LOW QUALITY PROTEIN: neurogenic locus notch homolog protein 3 [K20995]
NOTCH4 (109577271): neurogenic locus notch homolog protein 4 [K20996]

Name of this pathway: Endocrine resistance - Bos indicus (zebu cattle)
KEGG pathway biu01522
Class: Human Diseases > Drug resistance: antineoplastic
